Organism: Rodentibacter rarus. Proteins placed by automatic annotation (unreviewed entries).

Sub-pathway: D-glyceraldehyde 3-phosphate and glycerone phosphate from D-glucose
Step 2 of 4: glucose-6-phosphate isomerase (EC 5.3.1.9). Genes: pgi (BKK50_08625, A0A1V3IJK9)
  alpha-D-glucose 6-phosphate = beta-D-fructose 6-phosphate [RHEA:11816]
Step 3 of 4: 6-phosphofructokinase (EC 2.7.1.11). Genes: pfkA (BKK50_05090, A0A1V3IMU0)
  beta-D-fructose 6-phosphate + ATP = beta-D-fructose 1,6-bisphosphate + ADP + H(+) [RHEA:16109]
Step 4 of 4: fructose-bisphosphate aldolase (EC 4.1.2.13). Genes: BKK50_00985 (A0A1V3IRU9)
  beta-D-fructose 1,6-bisphosphate = D-glyceraldehyde 3-phosphate + dihydroxyacetone phosphate [RHEA:14729]

Sub-pathway: D-glyceraldehyde 3-phosphate from glycerone phosphate
Step 1 of 1: triose-phosphate isomerase (EC 5.3.1.1). Genes: tpiA (BKK50_00645, A0A1V3ISE7)
  D-glyceraldehyde 3-phosphate = dihydroxyacetone phosphate [RHEA:18585]

Sub-pathway: pyruvate from D-glyceraldehyde 3-phosphate
Step 2 of 5: phosphoglycerate kinase (EC 2.7.2.3). Genes: pgk (BKK50_00980, A0A1V3IRZ0)
  (2R)-3-phosphoglycerate + ATP = (2R)-3-phospho-glyceroyl phosphate + ADP [RHEA:14801]
Step 3 of 5: phosphoglycerate mutase (2,3-diphosphoglycerate-dependent) (EC 5.4.2.11); phosphoglycerate mutase (2,3-diphosphoglycerate-independent) (EC 5.4.2.12). Genes: gpmA (BKK50_08800, A0A1V3IJZ1)
  (2R)-2-phosphoglycerate = (2R)-3-phosphoglycerate [RHEA:15901]
Step 4 of 5: phosphopyruvate hydratase (EC 4.2.1.11). Genes: eno (BKK50_01600, A0A1V3IS61)
  (2R)-2-phosphoglycerate = phosphoenolpyruvate + H2O [RHEA:10164]
Step 5 of 5: pyruvate kinase (EC 2.7.1.40). Genes: BKK50_08640 (A0A1V3IK91)
  pyruvate + ATP = phosphoenolpyruvate + ADP + H(+) [RHEA:18157]

Pathway: glycolysis (carbohydrate degradation) in Rodentibacter rarus.
